Organism: Hydrocarboniclastica marina. Proteins placed by automatic annotation (unreviewed entries).

Sub-pathway: XMP from IMP
Step 1 of 1: IMP dehydrogenase (EC 1.1.1.205). Genes: guaB (soil367_07660, A0A4P7XFU3)
  IMP + NAD(+) + H2O = XMP + NADH + H(+) [RHEA:11708]

Pathway: XMP biosynthesis via de novo pathway (purine metabolism) in Hydrocarboniclastica marina.
